Organism: Chenopodium quinoa
Source: MapMan bin assignment (MapMan store resource 546)

Subunit alpha (2):
aur62015400-ra, aur62002291-ra

Subunit beta (2):
aur62040116-ra, aur62041863-ra

MapMan bin: Protein modification > lipidation > Cys-linked prenylation > type-I protein prenyltransferase heterodimer
Identifier: 18.3.2.1
Parent bin: Protein modification > lipidation > Cys-linked prenylation
Child terms with annotated genes: Protein modification > lipidation > Cys-linked prenylation > type-I protein prenyltransferase heterodimer > subunit alpha (2); Protein modification > lipidation > Cys-linked prenylation > type-I protein prenyltransferase heterodimer > subunit beta (2)
